Organism: Brassica napus
Source: MapMan bin assignment (PLAZA 5.0)

Genes assigned to this bin (9):
A02p38630, A05p42350, C02p64030, C05p61960, A06p37490, A03p34050, C02p58110, C07p40840, C03p41440

MapMan bin: Protein modification > targeting peptide maturation > endomembrane system > SPC endoplasmic signal peptidase complex > component SPCs3
Identifier: 18.11.1.1.4
Parent bin: Protein modification > targeting peptide maturation > endomembrane system > SPC endoplasmic signal peptidase complex
